Primary bile acid biosynthesis in unclassified Blautia (metagenomic species pangenome msp_1041)
Subsystem of Gut microbiome atlas model msp_1041, a genome-scale metabolic model of unclassified Blautia (metagenomic species pangenome msp_1041). It holds 4 reactions.
The model file names no subsystems; reactions are grouped by the subsystem or pathway that their identifiers have in BiGG, VMH, KEGG or MetaCyc, so a group may be only a fragment of its pathway.

1. Taurocholate amidohydrolase, EC 3.5.1.24
   H2O + Taurocholate ⇌ Taurine + Cholate  (cytosol)

2. chenodeoxycholoyltaurine amidohydrolase, EC 3.5.1.24, 3.5.1.74
   H2O + Taurochenodeoxycholate ⇌ Taurine + Chenodiol  (cytosol)

3. Glycochenodeoxycholate amidohydrolase, EC 3.5.1.24
   H2O + Glycochenodeoxycholate ⇌ Glycine + Chenodiol  (cytosol)

4. Glycocholate amidohydrolase, EC 3.5.1.24
   H2O + Glycocholate ⇌ Glycine + Cholate  (cytosol)